Isopentenyl diphosphate biosynthesis via DXP pathway in Agrococcus pavilionensis RW1

Class: Isoprenoid biosynthesis. Proteins placed by automatic annotation (unreviewed entries).

Sub-pathway: isopentenyl diphosphate from 1-deoxy-D-xylulose 5-phosphate
Step 1 of 6: 1-deoxy-D-xylulose-5-phosphate reductoisomerase (EC 1.1.1.267). Genes: dxr (L332_04560, U1MPA6)
  2-C-methyl-D-erythritol 4-phosphate + NADP(+) = 1-deoxy-D-xylulose 5-phosphate + NADPH + H(+) [RHEA:13717]
Step 3 of 6: 4-(cytidine 5'-diphospho)-2-C-methyl-D-erythritol kinase (EC 2.7.1.148). Genes: ispE (L332_13885, U1LSK7)
  4-CDP-2-C-methyl-D-erythritol + ATP = 4-CDP-2-C-methyl-D-erythritol 2-phosphate + ADP + H(+) [RHEA:18437]
Step 4 of 6: 2-C-methyl-D-erythritol 2,4-cyclodiphosphate synthase (EC 4.6.1.12); 2-C-methyl-D-erythritol 4-phosphate cytidylyltransferase (EC 2.7.7.60). Genes: ispF (L332_06255, U1LAG9)
  4-CDP-2-C-methyl-D-erythritol 2-phosphate = 2-C-methyl-D-erythritol 2,4-cyclic diphosphate + CMP [RHEA:23864]
  2-C-methyl-D-erythritol 4-phosphate + CTP + H(+) = 4-CDP-2-C-methyl-D-erythritol + diphosphate [RHEA:13429]
Step 5 of 6: (E)-4-hydroxy-3-methylbut-2-enyl-diphosphate synthase (flavodoxin) (EC 1.17.7.3). Genes: ispG (L332_04585, U1MSV6)
  (2E)-4-hydroxy-3-methylbut-2-enyl diphosphate + oxidized [flavodoxin] + H2O + 2 H(+) = 2-C-methyl-D-erythritol 2,4-cyclic diphosphate + reduced [flavodoxin] [RHEA:43604]
Step 6 of 6: 4-hydroxy-3-methylbut-2-enyl diphosphate reductase (EC 1.17.7.4). Genes: ispH (L332_03890, U1LML9)
  dimethylallyl diphosphate + 2 oxidized [2Fe-2S]-[ferredoxin] + H2O = (2E)-4-hydroxy-3-methylbut-2-enyl diphosphate + 2 reduced [2Fe-2S]-[ferredoxin] + 2 H(+) [RHEA:24825]
  isopentenyl diphosphate + 2 oxidized [2Fe-2S]-[ferredoxin] + H2O = (2E)-4-hydroxy-3-methylbut-2-enyl diphosphate + 2 reduced [2Fe-2S]-[ferredoxin] + 2 H(+) [RHEA:24488]
